# Photosynthesis > photophosphorylation > chlororespiration > NADH dehydrogenase-like (NDH) complex > subcomplex A > component NdhM

Organism: Fragaria vesca
Source: MapMan bin assignment (PLAZA 5.0)

Genes assigned to this bin (1):
- FvH4_2g27960

Identifier: 1.1.8.1.2.6
Parent bin: Photosynthesis > photophosphorylation > chlororespiration > NADH dehydrogenase-like (NDH) complex > subcomplex A
